Methylglyoxal degradation in Thinocorus orbignyianus

Class: Secondary metabolite metabolism. Proteins placed by automatic annotation (unreviewed entries).

Sub-pathway: (R)-lactate from methylglyoxal
Step 1 of 2: lactoylglutathione lyase (EC 4.4.1.5). Genes: Glo1 (THIORB_R02251, A0A7L1X3M7)
  (R)-S-lactoylglutathione = methylglyoxal + glutathione [RHEA:19069]
